Pathway: Sphingolipid metabolism - Kosakonia oryzae
KEGG pathway kor00600
Organism: Kosakonia oryzae (Prokaryotes > Bacteria > Enterobacteria > Kosakonia)
The steps and any description are KEGG's general ones. This genome's genes are matched to them by orthology.
Class: Metabolism > Lipid metabolism

[Reactions]
- Lactosylceramide => Glucosylceramide. Lactosylceramide + H2O <=> Glucosylceramide + D-Galactose (R03355, EC 3.2.1.23). Catalysed by beta-galactosidase: AWR26_19120.
- Gangliotriaosylceramide-II3 sulfate => Lactosylceramide sulfate. Gangliotriaosylceramide-II3 sulfate + H2O <=> Lactosylceramide sulfate + N-Acetyl-D-galactosamine (R12963, EC 3.2.1.52). Catalysed by hexosaminidase: AWR26_17710.
- Globoside => alpha-D-Galactosyl-(1->4)-beta-D-galactosyl-(1->4)-beta-D-glucosyl-(1<->1)-ceramide. alpha-D-Galactosyl-(1->4)-beta-D-galactosyl-(1->4)-beta-D-glucosyl-(1<->1)-ceramide + N-Acetyl-D-galactosamine <=> Globoside + H2O (R04184, EC 3.2.1.52). Catalysed by hexosaminidase: AWR26_17710.
- N-Acetyl-D-galactosaminyl-(N-acetylneuraminyl)-D-galactosyl-D-glucosylceramide => GM3. N-Acetyl-D-galactosaminyl-(N-acetylneuraminyl)-D-galactosyl-D-glucosylceramide + H2O <=> GM3 + N-Acetyl-D-galactosamine (R04586, EC 3.2.1.52). Catalysed by hexosaminidase: AWR26_17710.
- GA2 => Lactosylceramide. GA2 + H2O <=> Lactosylceramide + N-Acetyl-D-galactosamine (R03492, EC 3.2.1.52). Catalysed by hexosaminidase: AWR26_17710.
